# Aminoacyl-tRNA biosynthesis - Advenella kashmirensis
KEGG pathway aka00970
Organism: Advenella kashmirensis (Prokaryotes > Bacteria > Betaproteobacteria > Advenella)
The steps and any description are KEGG's general ones. This genome's genes are matched to them by orthology.
Class: Genetic Information Processing > Translation

[Reactions]
- L-Tyrosine => L-Tyrosyl-tRNA(Tyr). ATP + L-Tyrosine + tRNA(Tyr) <=> AMP + Diphosphate + L-Tyrosyl-tRNA(Tyr) (R02918, EC 6.1.1.1). Catalysed by tyrosyl-tRNA synthetase: TKWG_06420.
- L-Asparaginyl-tRNA(Asn) => L-Aspartyl-tRNA(Asn). L-Asparaginyl-tRNA(Asn) + L-Glutamate + Orthophosphate + ADP <=> L-Aspartyl-tRNA(Asn) + L-Glutamine + ATP + H2O (R04212, EC 6.3.5.6). Catalysed by aspartyl-tRNA(Asn)/glutamyl-tRNA(Gln) amidotransferase subunit A: TKWG_05120, TKWG_25110; aspartyl-tRNA(Asn)/glutamyl-tRNA(Gln) amidotransferase subunit B: gatB (TKWG_05770); aspartyl-tRNA(Asn)/glutamyl-tRNA(Gln) amidotransferase subunit C: gatC (TKWG_05785).
- Glutaminyl-tRNA => L-Glutamyl-tRNA(Gln). Glutaminyl-tRNA + L-Glutamate + Orthophosphate + ADP <=> L-Glutamyl-tRNA(Gln) + L-Glutamine + ATP + H2O (R03905, EC 6.3.5.7). Catalysed by aspartyl-tRNA(Asn)/glutamyl-tRNA(Gln) amidotransferase subunit A: TKWG_05120, TKWG_25110; aspartyl-tRNA(Asn)/glutamyl-tRNA(Gln) amidotransferase subunit B: gatB; aspartyl-tRNA(Asn)/glutamyl-tRNA(Gln) amidotransferase subunit C: gatC.
- Glycine => Glycyl-tRNA(Gly). ATP + Glycine + tRNA(Gly) <=> AMP + Diphosphate + Glycyl-tRNA(Gly) (R03654, EC 6.1.1.14). Catalysed by glycyl-tRNA synthetase alpha chain: glyQ (TKWG_08200); glycyl-tRNA synthetase beta chain: glyS (TKWG_08195).
- L-Histidine => L-Histidyl-tRNA(His). ATP + L-Histidine + tRNA(His) <=> AMP + Diphosphate + L-Histidyl-tRNA(His) (R03655, EC 6.1.1.21). Catalysed by histidyl-tRNA synthetase: hisS (TKWG_13465).
- L-Isoleucine => L-Isoleucyl-tRNA(Ile). ATP + L-Isoleucine + tRNA(Ile) <=> AMP + Diphosphate + L-Isoleucyl-tRNA(Ile) (R03656, EC 6.1.1.5). Catalysed by isoleucyl-tRNA synthetase: ileS (TKWG_14905).
- L-Lysine => L-Lysyl-tRNA. ATP + L-Lysine + tRNA(Lys) <=> AMP + Diphosphate + L-Lysyl-tRNA (R03658, EC 6.1.1.6). Catalysed by lysyl-tRNA synthetase, class II: lysS (TKWG_11140).
- L-Methionine => L-Methionyl-tRNA. ATP + L-Methionine + tRNA(Met) <=> AMP + Diphosphate + L-Methionyl-tRNA (R03659, EC 6.1.1.10). Catalysed by methionyl-tRNA synthetase: metG (TKWG_20705).
- L-Phenylalanine => L-Phenylalanyl-tRNA(Phe). ATP + L-Phenylalanine + tRNA(Phe) <=> AMP + Diphosphate + L-Phenylalanyl-tRNA(Phe) (R03660, EC 6.1.1.20). Catalysed by phenylalanyl-tRNA synthetase alpha chain: pheS (TKWG_12640).
- L-Proline => L-Prolyl-tRNA(Pro). ATP + L-Proline + tRNA(Pro) <=> AMP + Diphosphate + L-Prolyl-tRNA(Pro) (R03661, EC 6.1.1.15). Catalysed by prolyl-tRNA synthetase: TKWG_19035.
- L-Serine => L-Seryl-tRNA(Ser). ATP + L-Serine + tRNA(Ser) <=> AMP + Diphosphate + L-Seryl-tRNA(Ser) (R03662, EC 6.1.1.11). Catalysed by seryl-tRNA synthetase: TKWG_17645.
- L-Tryptophan => L-Tryptophanyl-tRNA(Trp). ATP + L-Tryptophan + tRNA(Trp) <=> AMP + Diphosphate + L-Tryptophanyl-tRNA(Trp) (R03664, EC 6.1.1.2). Catalysed by tryptophanyl-tRNA synthetase: TKWG_16510.
- L-Aspartate => L-Aspartyl-tRNA(Asp). tRNA(Asp) + L-Aspartate + ATP <=> L-Aspartyl-tRNA(Asp) + Diphosphate + AMP (R05577, EC 6.1.1.12). Catalysed by aspartyl-tRNA synthetase: aspS (TKWG_04315).
- L-Serine => L-Seryl-tRNA(Sec). ATP + L-Serine + tRNA(Sec) <=> AMP + Diphosphate + L-Seryl-tRNA(Sec) (R08218, EC 6.1.1.11). Catalysed by seryl-tRNA synthetase: TKWG_17645.

[Other genes on the map]
- TKWG_t25474: tRNA-Ala [K14218]
- TKWG_t25496: tRNA-Ala [K14218]
- TKWG_t25438: tRNA-Ala [K14218]
- TKWG_t25484: tRNA-Arg [K14219]
- TKWG_t25434: tRNA-Arg [K14219]
- TKWG_t25446: tRNA-Arg [K14219]
- TKWG_t25486: tRNA-Arg [K14219]
- TKWG_t25478: tRNA-Asn [K14220]
- TKWG_t25442: tRNA-Asp [K14221]
- TKWG_t25492: tRNA-Cys [K14222]
- TKWG_t25500: tRNA-Gln [K14223]
- TKWG_t25440: tRNA-Glu [K14224]
- TKWG_t25490: tRNA-Gly [K14225]
- TKWG_t25510: tRNA-Gly [K14225]
- TKWG_t25488: tRNA-His [K14226]
- TKWG_t25476: tRNA-Ile [K14227]
- TKWG_t25498: tRNA-Ile [K14227]
- TKWG_t25502: tRNA-Leu [K14228]
- TKWG_t25458: tRNA-Leu [K14228]
- TKWG_t25468: tRNA-Leu [K14228]
- TKWG_t25450: tRNA-Leu [K14228]
- TKWG_t25454: tRNA-Leu [K14228]
- TKWG_t25494: tRNA-Lys [K14229]
- TKWG_t25480: tRNA-Met [K14230]
- TKWG_t25464: tRNA-Met [K14230]
- TKWG_t25456: tRNA-Met [K14230]
- TKWG_t25504: tRNA-Phe [K14231]
- TKWG_t25448: tRNA-Pro [K14232]
- TKWG_t25460: tRNA-Pro [K14232]
- TKWG_t25452: tRNA-Ser [K14233]
- TKWG_t25436: tRNA-Ser [K14233]
- TKWG_t25482: tRNA-Ser [K14233]
- TKWG_t25432: tRNA-Thr [K14234]
- TKWG_t25508: tRNA-Thr [K14234]
- TKWG_t25466: tRNA-Thr [K14234]
- TKWG_t25506: tRNA-Trp [K14235]
- TKWG_t25512: tRNA-Tyr [K14236]
- TKWG_t25472: tRNA-Val [K14237]
- TKWG_t25470: tRNA-Val [K14237]

[Compounds on the reference map, across all species]
L-Glutamate; Glycine; L-Alanine; L-Lysine; L-Aspartate; L-Arginine; L-Glutamine; L-Serine; L-Methionine; L-Tryptophan; L-Phenylalanine; L-Tyrosine; L-Cysteine; Tetrahydrofolate; L-Leucine; L-Histidine; L-Proline; L-Asparagine; L-Valine; L-Threonine; 10-Formyltetrahydrofolate; L-Isoleucine; L-Alanyl-tRNA; O-Phospho-L-serine; L-Lysyl-tRNA; L-Leucyl-tRNA; L-Arginyl-tRNA(Arg); Glutaminyl-tRNA; Glycyl-tRNA(Gly); L-Methionyl-tRNA; L-Seryl-tRNA(Ser); L-Valyl-tRNA(Val); L-Prolyl-tRNA(Pro); L-Tyrosyl-tRNA(Tyr); L-Aspartyl-tRNA(Asp); L-Glutamyl-tRNA(Glu); L-Histidyl-tRNA(His); L-Threonyl-tRNA(Thr); L-Cysteinyl-tRNA(Cys); L-Isoleucyl-tRNA(Ile); N-Formylmethionyl-tRNA; L-Asparaginyl-tRNA(Asn); L-Phenylalanyl-tRNA(Phe); L-Tryptophanyl-tRNA(Trp); L-Glutamyl-tRNA(Gln); L-Aspartyl-tRNA(Asn); L-Seryl-tRNA(Sec); L-Selenocysteinyl-tRNA(Sec); L-Pyrrolysine; O-Phosphoseryl-tRNA(Sec); O-Phosphoseryl-tRNA(Cys); L-Pyrrolysyl-tRNA(Pyl)

[Related pathways]
- Alanine, aspartate and glutamate metabolism; Glycine, serine and threonine metabolism; Cysteine and methionine metabolism; Valine, leucine and isoleucine biosynthesis; Lysine biosynthesis; Arginine and proline metabolism; Histidine metabolism; Tryptophan metabolism; Phenylalanine, tyrosine and tryptophan biosynthesis
